EMBL GEMs Streptomyces collinus Tu 365: Purine and Pyrimidine Biosynthesis
Organism: Streptomyces collinus Tu 365
22 reactions and 26 genes.
The model file names no subsystems; reactions are grouped by the subsystem or pathway that their identifiers have in BiGG, VMH, KEGG or MetaCyc, so a group may be only a fragment of its pathway.

reaction | equation | compartment | EC | gene rule | PMID
ADSS: Adenylosuccinate synthase | L-Aspartate + GTP + IMP => N6-(1,2-Dicarboxyethyl)-AMP + GDP + 2 H+ + Phosphate | cytosol | 6.3.4.4 | WP_020941292.1 | -
ADSL1r: Adenylsuccinate lyase | N6-(1,2-Dicarboxyethyl)-AMP <=> AMP + Fumarate | cytosol | 4.3.2.2 | WP_020938622.1 | -
ADSL2r: Adenylosuccinate lyase | (S)-2-[5-Amino-1-(5-phospho-D-ribosyl)imidazole-4-carboxamido]succinate <=> 5-Amino-1-(5-Phospho-D-ribosyl)imidazole-4-carboxamide + Fumarate | cytosol | 4.3.2.2 | WP_020938622.1 | -
AICART: Phosphoribosylaminoimidazolecarboxamide formyltransferase | 10-Formyltetrahydrofolate + 5-Amino-1-(5-Phospho-D-ribosyl)imidazole-4-carboxamide <=> 5-Formamido-1-(5-phospho-D-ribosyl)imidazole-4-carboxamide + 5,6,7,8-Tetrahydrofolate | cytosol | 2.1.2.3 | WP_020941765.1 | -
IMPC: IMP cyclohydrolase | H2O + IMP <=> 5-Formamido-1-(5-phospho-D-ribosyl)imidazole-4-carboxamide | cytosol | 3.5.4.10 | WP_020941765.1 | -
GARFT: Phosphoribosylglycinamide formyltransferase | 10-Formyltetrahydrofolate + N1-(5-Phospho-D-ribosyl)glycinamide <=> N2-Formyl-N1-(5-phospho-D-ribosyl)glycinamide + H+ + 5,6,7,8-Tetrahydrofolate | cytosol | 2.1.2.2 | WP_020941764.1 | -
PRFGS: Phosphoribosylformylglycinamidine synthase | ATP + N2-Formyl-N1-(5-phospho-D-ribosyl)glycinamide + L-Glutamine + H2O => ADP + 2-(Formamido)-N1-(5-phospho-D-ribosyl)acetamidine + L-Glutamate + H+ + Phosphate | cytosol | 6.3.5.3 | WP_020940953.1 and WP_020940954.1 | -
PRAIS: Phosphoribosylaminoimidazole synthase | ATP + 2-(Formamido)-N1-(5-phospho-D-ribosyl)acetamidine => ADP + 5-amino-1-(5-phospho-D-ribosyl)imidazole + 2 H+ + Phosphate | cytosol | 6.3.3.1 | WP_020940948.1 | -
ASPCT: Aspartate carbamoyltransferase | L-Aspartate + Carbamoyl phosphate => N-Carbamoyl-L-aspartate + H+ + Phosphate | cytosol | 2.1.3.2 | WP_020938840.1 | -
DHORTS: Dihydroorotase | (S)-Dihydroorotate + H2O <=> N-Carbamoyl-L-aspartate + H+ | cytosol | 3.5.2.3 | WP_020938839.1 or WP_020941913.1 | -
CTPS2: CTP synthase (glutamine) | ATP + L-Glutamine + H2O + UTP => ADP + CTP + L-Glutamate + 2 H+ + Phosphate | cytosol | 6.3.4.2 | WP_020939139.1 | -
DHORD2: Dihydoorotic acid dehydrogenase (quinone8) | (S)-Dihydroorotate + Ubiquinone-8 => Orotate + Ubiquinol-8 | cytosol | - | WP_020938835.1 | -
ORPT: Orotate phosphoribosyltransferase | Orotidine 5'-phosphate + Diphosphate <=> Orotate + 5-Phospho-alpha-D-ribose 1-diphosphate | cytosol | 2.4.2.10 | WP_020941272.1 | -
GLUPRT: Glutamine phosphoribosyldiphosphate amidotransferase | L-Glutamine + H2O + 5-Phospho-alpha-D-ribose 1-diphosphate => L-Glutamate + Diphosphate + 5-Phospho-beta-D-ribosylamine | cytosol | 2.4.2.14 | WP_020940949.1 or WP_043475274.1 | -
PRAGSr: Phosphoribosylglycinamide synthase | ATP + Glycine + 5-Phospho-beta-D-ribosylamine <=> ADP + N1-(5-Phospho-D-ribosyl)glycinamide + H+ + Phosphate | cytosol | 6.3.4.13 | WP_020937511.1 or WP_020940964.1 | -
GART: GAR transformylase-T | ATP + Formate + N1-(5-Phospho-D-ribosyl)glycinamide => ADP + N2-Formyl-N1-(5-phospho-D-ribosyl)glycinamide + H+ + Phosphate | cytosol | 2.1.2.- | WP_020941243.1 | -
DHORD5: Dihydroorotic acid (menaquinone-8) | (S)-Dihydroorotate + Menaquinone 8 => Menaquinol 8 + Orotate | cytosol | - | WP_020938835.1 | -
IMPD: IMP dehydrogenase | H2O + IMP + NAD+ => H+ + NADH + Xanthosine 5'-phosphate | cytosol | 1.1.1.205 | WP_020938465.1 or WP_020941722.1 or (WP_020938822.1 and WP_020941721.1 and WP_020941722.1) | -
GMPS2: GMP synthase | ATP + L-Glutamine + H2O + Xanthosine 5'-phosphate => AMP + L-Glutamate + GMP + 2 H+ + Diphosphate | cytosol | 6.3.5.2 | WP_020941735.1 | -
GK2: Guanylate kinase  GMPdATP | DATP + GMP <=> DADP + GDP | cytosol | 2.7.4.8 | WP_020938833.1 | -
OMPDC: Orotidine-5'-phosphate decarboxylase | H+ + Orotidine 5'-phosphate => CO2 + UMP | cytosol | 4.1.1.23 | WP_020938834.1 | -
PRASCSi: Phosphoribosylaminoimidazolesuccinocarboxamide synthase | 5-amino-1-(5-phospho-D-ribosyl)imidazole-4-carboxylate + L-Aspartate + ATP => (S)-2-[5-Amino-1-(5-phospho-D-ribosyl)imidazole-4-carboxamido]succinate + ADP + H+ + Phosphate | cytosol | 6.3.2.6 | WP_020940961.1 | -